# Purine metabolism - Kothea flammea SH139
KEGG pathway kfm00230
Organism: Kothea flammea SH139
Genes are placed on KEGG's reference pathway by orthology. The organism may not use every step.
Only part of this genome's gene assignments is listed here.
Class: Metabolism > Nucleotide metabolism

## Reactions
- 2-(Formamido)-N1-(5'-phosphoribosyl)acetamidine => Aminoimidazole ribotide. ATP + 2-(Formamido)-N1-(5'-phosphoribosyl)acetamidine <=> ADP + Orthophosphate + Aminoimidazole ribotide (R04208, EC 6.3.3.1). Catalysed by phosphoribosylformylglycinamidine cyclo-ligase: purM (SH139x_004373).
- Xanthosine 5'-phosphate => GMP. ATP + Xanthosine 5'-phosphate + Ammonia <=> AMP + Diphosphate + GMP (R01230, EC 6.3.5.2). Catalysed by GMP synthase (glutamine-hydrolysing): guaA (SH139x_003486).
- Xanthosine 5'-phosphate => GMP. ATP + Xanthosine 5'-phosphate + L-Glutamine + H2O <=> AMP + Diphosphate + GMP + L-Glutamate (R01231, EC 6.3.5.2). Catalysed by GMP synthase (glutamine-hydrolysing): guaA.
- Hypoxanthine => IMP. IMP + Diphosphate <=> Hypoxanthine + 5-Phospho-alpha-D-ribose 1-diphosphate (R01132, EC 2.4.2.8). Catalysed by hypoxanthine phosphoribosyltransferase: hpt (SH139x_003699).
- Xanthine => Xanthosine 5'-phosphate. Xanthosine 5'-phosphate + Diphosphate <=> Xanthine + 5-Phospho-alpha-D-ribose 1-diphosphate (R02142, EC 2.4.2.8). Catalysed by hypoxanthine phosphoribosyltransferase: hpt.
- Guanine => GMP. GMP + Diphosphate <=> Guanine + 5-Phospho-alpha-D-ribose 1-diphosphate (R01229, EC 2.4.2.8). Catalysed by hypoxanthine phosphoribosyltransferase: hpt.
- alpha-D-Ribose 1-phosphate <=> D-Ribose 5-phosphate (R01057, EC 5.4.2.2). Catalysed by phosphoglucomutase: SH139x_002421.
- Sulfate => Adenylyl sulfate. ATP + Sulfate <=> Diphosphate + Adenylyl sulfate (R00529, EC 2.7.7.4). Catalysed by sulfate adenylyltransferase subunit 2: cysD (SH139x_001757).

## Modules complete in this genome
- De novo purine biosynthesis, PRPP + glutamine => IMP (M00048)
